Organism: Oryza meridionalis
Source: OmeridionalisCyc enzyme list, placed on PMN pathways by enzyme name (computationally predicted pathway/genome database)

Steps:
1. D-glucopyranose + ATP => D-glucopyranose 6-phosphate + ADP + H+ (EC 2.7.1.1, 2.7.1.2)
   enzyme: hexokinase, encoded by OMERI05G21240, OMERI06G09100, OMERI07G05150, OMERI01G06040, OMERI01G27110, OMERI08G07530, OMERI01G40380, OMERI05G12740
2. α-D-glucose 6-phosphate <=> β-D-fructofuranose 6-phosphate (EC 5.3.1.9)
   enzyme: glucose-6-phosphate isomerase, encoded by OMERI06G11480, OMERI06G24040, OMERI03G33150, OMERI09G10340
3. L-glutamine + β-D-fructofuranose 6-phosphate <=> L-glutamate + D-glucosamine 6-phosphate (EC 2.6.1.16)
   no enzyme is linked to this step in the database
4. D-glucosamine 6-phosphate + acetyl-CoA => N-acetyl-D-glucosamine 6-phosphate + H+ + coenzyme A (EC 2.3.1.4)
   enzyme: glucosamine-6-phosphate acetyltransferase, encoded by OMERI02G29160, OMERI09G11410
5. N-acetyl-D-glucosamine 6-phosphate => N-acetyl-α-D-glucosamine 1-phosphate (EC 5.4.2.3)
   enzyme: phosphoacetylglucosamine mutase, encoded by OMERI07G04980, OMERI07G10380, OMERI07G10410, OMERI05G10610
6. UTP + N-acetyl-α-D-glucosamine 1-phosphate + H+ => UDP-N-acetyl-α-D-glucosamine + diphosphate (EC 2.7.7.23)
   enzyme: N-acetylglucosamine-1-phosphate uridyltransferase, encoded by OMERI08G06110, OMERI04G20810

Genes (20): OMERI05G21240, OMERI06G09100, OMERI07G05150, OMERI01G06040, OMERI01G27110, OMERI08G07530, OMERI01G40380, OMERI05G12740, OMERI06G11480, OMERI06G24040, OMERI03G33150, OMERI09G10340, OMERI02G29160, OMERI09G11410, OMERI07G04980, OMERI07G10380, OMERI07G10410, OMERI05G10610, OMERI08G06110, OMERI04G20810

The pathway described above is: UDP-N-acetyl-D-glucosamine biosynthesis II

Identifier: UDPNACETYLGALSYN-PWY
Synonyms: UDP-N-acetylgalactosamine biosynthesis; hexosamine biosynthetic pathway
Pathway class: UDP-N-acetyl-D-glucosamine Biosynthesis
Evidence in the reference record: computational

Summary (from the reference record of this pathway):
General Information: UDP-N-acetyl-α-D-glucosamine (UDP-GlcNAc) plays an important role in protein and lipid glycosylation in eukaryotes. The glycans on cell surface glycoproteins are instrumental for cell-cell or cell-matrix interactions, although their exact function is poorly understood [PMID 8278542]. Asn (N)-linked glycans (N-glycans) are components of most membrane-associated and secreted proteins in eukaryotic cells. N-glycans are assembled by the initial step of the transfer of a synthesized dolichol-linked oligosaccharide precursor en bloc to a nascent polypeptide chain in the endoplasmic reticulum (see dolichyl-diphosphooligosaccharide biosynthesis) [PMID 17138701]. UDP-GlcNAc also involves the generation of glycosylphosphatidylinositol linkers for anchoring a variety of cell surface molecules to the plasma membrane. Glycosylphosphatidylinositol assembly initiates with the transfer of GlcNAc from UDP-GlcNAc to an L-1-phosphatidyl-inositol (see reaction an L-1-phosphatidyl-inositol + UDP-N-acetyl-α-D-glucosamine = a 6-(N-acetyl-α-D-glucosaminyl)-1-phosphatidyl-1D-myo-inositol + UDP + H+) [PMID 15772281], which is catalyzed by O-linked N-acetylglucosamine transferases (OGTs). OGT activity is required during gametogenesis and embryogenesis [PMID 12136030]. Generation of UDP-GlcNAc is possible by both de novo synthesis (this pathway) and salvage pathways, and the respective enzymes have been identified. In Arabidopsis, enzymes have been predicted to catalyze all the steps of this pathway, but their catalytic activities remain to be ascertained.
